Homologous recombination - Pseudomonas citronellolis
KEGG pathway pcq03440
Organism: Pseudomonas citronellolis (Prokaryotes > Bacteria > other Gammaproteobacteria > Pseudomonas)
Projected from a reference pathway through KEGG orthologs, so not all of it need apply to this organism.
Class: Genetic Information Processing > Replication and repair

[Genes]
  recJ (PcP3B5_49250): Single-stranded-DNA-specific exonuclease RecJ [K07462; EC 3.1.-.-]
  ssb_1 (PcP3B5_07890): Single-stranded DNA-binding protein [K03111]
  ssb_2 (PcP3B5_13270): Single-stranded DNA-binding protein [K03111]
  PcP3B5_26320: single-stranded DNA-binding protein [K03111]
  recF_1 (PcP3B5_00030): DNA replication and repair protein RecF [K03629]
  recO (PcP3B5_48980): DNA repair protein RecO [K03584]
  recR (PcP3B5_24250): Recombination protein RecR [K06187]
  PcP3B5_47330: recombinase A [K03553]
  polA (PcP3B5_00790): DNA polymerase I [K02335; EC 2.7.7.7]
  ruvA (PcP3B5_17200): Holliday junction ATP-dependent DNA helicase RuvA [K03550]
  ruvB (PcP3B5_17210): Holliday junction ATP-dependent DNA helicase RuvB [K03551; EC 5.6.2.4]
  ruvC (PcP3B5_17190): Crossover junction endodeoxyribonuclease RuvC [K01159; EC 3.1.21.10]
  recG (PcP3B5_60730): ATP-dependent DNA helicase RecG [K03655; EC 5.6.2.4]
  recB (PcP3B5_12750): RecBCD enzyme subunit RecB [K03582; EC 3.1.11.5]
  recC (PcP3B5_12740): RecBCD enzyme subunit RecC [K03583; EC 3.1.11.5]
  recD (PcP3B5_12760): RecBCD enzyme subunit RecD [K03581; EC 3.1.11.5]
  dnaE (PcP3B5_47570): DNA polymerase III subunit alpha [K02337; EC 2.7.7.7]
  dnaN (PcP3B5_00020): DNA polymerase III subunit beta [K02338; EC 2.7.7.7]
  dnaX (PcP3B5_24230): DNA polymerase III subunit tau [K02343; EC 2.7.7.7]
  holA (PcP3B5_09030): DNA polymerase III subunit delta [K02340; EC 2.7.7.7]
  holB (PcP3B5_19710): DNA polymerase III subunit delta' [K02341; EC 2.7.7.7]
  dnaQ (PcP3B5_22210): DNA polymerase III subunit epsilon [K02342; EC 2.7.7.7]
  polC (PcP3B5_45360): DNA polymerase III PolC-type [K02342; EC 2.7.7.7]
  holC (PcP3B5_50170): DNA polymerase III subunit chi [K02339; EC 2.7.7.7]
  priA (PcP3B5_05920): Primosomal protein N' [K04066; EC 5.6.2.4]
